Lelliottia_amnigena_S16_bc16_testmultiplegenomes (TheMEMOLab/SalmonMicrobialGenomeAtlas_SMGA): Lysine degradation
Organism: Lelliottia amnigena
3 reactions and 2 genes.
The model file names no subsystems; reactions are grouped by the subsystem or pathway that their identifiers have in BiGG, VMH, KEGG or MetaCyc, so a group may be only a fragment of its pathway.

- L-Lysine ⇌ (3S)-3,6-Diaminohexanoate in the cytosol. L Lysine 2 3 aminomutase (EC 5.4.3.2), encoded by Lelliottia_amnigena_S16_bc16__testmultiplegenomes.RAST.CDS.2014.
- H+ + L-Lysine → CO2 + 1,5-Diaminopentane in the cytosol. L lysine carboxy lyase cadaverine forming (EC 4.1.1.18), encoded by Lelliottia_amnigena_S16_bc16__testmultiplegenomes.RAST.CDS.1580.
- 6-Amino-2-oxohexanoate → H2O + H+ + Delta1-Piperideine-2-carboxylate in the cytosol. R04175, encoded by unknown gene.